Subunit: POLB
Organism: Homo sapiens

Predicted complexes listed under this subunit:
- POLB, XRCC1, APTX, PNKP [hu.MAP]
- POLB, APTX, GOLGA1, PNKP, TDP1 [hu.MAP2]
- POLB, APTX, GOLGA1, BAD, PNKP, TDP1 [hu.MAP2]